KBase model GCF_000970085.1: Arginine and proline metabolism
Organism: Methanosarcina siciliae T4/M
17 reactions and 13 genes.
The model file names no subsystems; reactions are grouped by the subsystem or pathway that their identifiers have in BiGG, VMH, KEGG or MetaCyc, so a group may be only a fragment of its pathway.

1. L-Arginine iminohydrolase, EC 3.5.3.6
   H2O + L-Arginine -> NH3 + Citrulline  (cytosol)
   Genes: MSSIT_RS03720
   KEGG R00552

2. N2-Acetyl-L-ornithine:2-oxoglutarate aminotransferase, EC 2.6.1.11
   2-Oxoglutarate + N-Acetylornithine <-> L-Glutamate + 2-Acetamido-5-oxopentanoate  (cytosol)
   Genes: MSSIT_RS20930 and MSSIT_RS00525
   KEGG R02283

3. ATP:L-glutamate 5-phosphotransferase, EC 2.7.2.11
   ATP + L-Glutamate <-> ADP + L-Glutamyl 5-phosphate  (cytosol)
   Genes: proB and proB
   KEGG R00239

4. L-glutamate-5-semialdehyde:NADP+ 5-oxidoreductase (phosphorylating), EC 1.2.1.41
   NADPH + H+ + L-Glutamyl 5-phosphate -> NADP + Phosphate + L-Glutamate5-semialdehyde  (cytosol)
   Genes: MSSIT_RS18725
   KEGG R03313

5. L-glutamate 5-semialdehyde dehydratase (spontaneous)
   L-Glutamate5-semialdehyde -> H2O + H+ + 1-Pyrroline-5-carboxylate  (cytosol)
   KEGG R03314

6. L-Proline:NADP+ 5-oxidoreductase, EC 1.5.1.2
   NADP + L-Proline <-> NADPH + 2 H+ + 1-Pyrroline-5-carboxylate  (cytosol)
   Genes: proC
   KEGG R01251

7. L-Proline:NAD+ 5-oxidoreductase, EC 1.5.1.2
   NAD + L-Proline <-> NADH + 2 H+ + 1-Pyrroline-5-carboxylate  (cytosol)
   Genes: proC
   KEGG R01248

8. Acetyl-CoA:L-glutamate N-acetyltransferase, EC 2.3.1.1
   Acetyl-CoA + L-Glutamate -> CoA + H+ + N-Acetyl-L-glutamate  (cytosol)
   Genes: argJ
   KEGG R00259

9. N2-Acetyl-L-ornithine:L-glutamate N-acetyltransferase, EC 2.3.1.35
   L-Glutamate + N-Acetylornithine <-> Ornithine + N-Acetyl-L-glutamate  (cytosol)
   Genes: argJ
   KEGG R02282

10. L-ornithine ammonia-lyase (cyclizing; L-proline-forming), EC 4.3.1.12
   Ornithine -> NH3 + L-Proline  (cytosol)
   Genes: ala
   KEGG R00671

11. Carbamoyl-phosphate:L-ornithine carbamoyltransferase, EC 2.1.3.3
   Ornithine + Carbamoylphosphate -> Phosphate + H+ + Citrulline  (cytosol)
   Genes: argF
   KEGG R01398

12. L-ornithine carboxy-lyase (putrescine-forming), EC 4.1.1.17
   Ornithine + H+ -> CO2 + Putrescine  (cytosol)
   KEGG R00670

13. ATP:N-acetyl-L-glutamate 5-phosphotransferase, EC 2.7.2.8
   ATP + N-Acetyl-L-glutamate <-> ADP + n-acetylglutamyl-phosphate  (cytosol)
   Genes: argB
   KEGG R02649

14. N-acetyl-L-glutamate-5-semialdehyde:NADP+ 5-oxidoreductase (phosphrylating), EC 1.2.1.38
   NADPH + H+ + n-acetylglutamyl-phosphate -> NADP + Phosphate + 2-Acetamido-5-oxopentanoate  (cytosol)
   Genes: argC
   KEGG R03443

15. Agmatine amidinohydrolase, EC 3.5.3.11
   H2O + Agmatine -> Urea + Putrescine  (cytosol)
   Genes: speB
   KEGG R01157

16. 4-Aminobutyraldehyde:NAD+ oxidoreductase, EC 1.2.1.3
   H2O + NADP + 4-Aminobutanal -> NADPH + 2 H+ + GABA  (cytosol)
   Genes: MSSIT_RS13525
   KEGG R01986

17. 4-aminobutanal:NAD+ 1-oxidoreductase, EC 1.2.1.-, 1.2.1.19, 1.2.1.3
   H2O + NAD + 4-Aminobutanal -> NADH + 2 H+ + GABA  (cytosol)
   Genes: MSSIT_RS13525
   KEGG R02549

Genes: proB, argJ, MSSIT_RS03720, ala, MSSIT_RS20930, MSSIT_RS00525, argB, proC, speB, MSSIT_RS13525, MSSIT_RS18725, argC, argF